Organism: Methylocaldum marinum S8, genome GCF_003584645.1 (Gammaproteobacteria); 17 of 23 orthologous groups of one pathway present.

- AroG1, 3-deoxy-D-arabino-heptulosonate 7-phosphate (DAHP) synthase (COG0722; EC 2.5.1.54): sS8_RS14110 (WP_119632794.1, 355 aa)
  D-erythrose 4-phosphate + phosphoenolpyruvate + H2O = 7-phospho-2-dehydro-3-deoxy-D-arabino-heptonate + phosphate
- AroB, 3-dehydroquinate synthetase (COG0337; EC 4.2.3.4): sS8_RS17070 (WP_197716550.1, 413 aa), sS8_RS25765 (WP_119632264.1, 360 aa)
  7-phospho-2-dehydro-3-deoxy-D-arabino-heptonate = 3-dehydroquinate + phosphate
- AroQ, 3-dehydroquinate dehydratase (COG0757; EC 4.2.1.10): sS8_RS11770 (WP_119629812.1, 147 aa)
  3-dehydroquinate = 3-dehydroshikimate + H2O
- AroE, Shikimate 5-dehydrogenase (COG0169; EC 1.1.1.25): sS8_RS22330 (WP_119631700.1, 277 aa)
  shikimate + NADP(+) = 3-dehydroshikimate + NADPH + H(+)
- AroK, Shikimate kinase (COG0703; EC 2.7.1.71): sS8_RS25760 (WP_119633019.1, 176 aa)
  shikimate + ATP = 3-phosphoshikimate + ADP + H(+)
- AroA, 5-enolpyruvylshikimate-3-phosphate synthase (COG0128; EC 2.5.1.19): sS8_RS13340 (WP_119630059.1, 442 aa)
  3-phosphoshikimate + phosphoenolpyruvate = 5-O-(1-carboxyvinyl)-3-phosphoshikimate + phosphate
- AroC, Chorismate synthase (COG0082; EC 4.2.3.5): sS8_RS09920 (WP_119629508.1, 366 aa)
  5-O-(1-carboxyvinyl)-3-phosphoshikimate = chorismate + phosphate
- PheA, Chorismate mutase (COG1605; EC 5.4.99.5): sS8_RS13355 (WP_119630062.1, 368 aa)
  chorismate = prephenate
- PheA2, Prephenate dehydratase (COG0077; EC 4.2.1.51): sS8_RS13355 (WP_119630062.1, 368 aa)
  prephenate + H(+) = 3-phenylpyruvate + CO2 + H2O
- TyrA, Prephenate dehydrogenase (COG0287; EC 1.3.1.12): sS8_RS13345 (WP_119630060.1, 289 aa)
  prephenate + NAD(+) = 3-(4-hydroxyphenyl)pyruvate + CO2 + NADH
- TrpE, Anthranilate/para-aminobenzoate synthases component I (COG0147): sS8_RS11865 (WP_119629829.1, 496 aa), sS8_RS16430 (WP_119632849.1, 468 aa)
- PabA, Anthranilate/para-aminobenzoate synthase component II (glutamine amidotransferase) (COG0512): sS8_RS11860 (WP_119629828.1, 195 aa)
- TrpD, Anthranilate phosphoribosyltransferase glycosyltransferase domain (COG0547; EC 2.4.2.18): sS8_RS11855 (WP_119629827.1, 342 aa)
  N-(5-phospho-beta-D-ribosyl)anthranilate + diphosphate = 5-phospho-alpha-D-ribose 1-diphosphate + anthranilate
- TrpF, Phosphoribosylanthranilate isomerase (COG0135; EC 5.3.1.24): sS8_RS05005 (WP_119628688.1, 219 aa)
  N-(5-phospho-beta-D-ribosyl)anthranilate = 1-(2-carboxyphenylamino)-1-deoxy-D-ribulose 5-phosphate
- TrpC, Indole-3-glycerol phosphate synthase (COG0134; EC 4.1.1.48): sS8_RS11850 (WP_119629826.1, 267 aa)
  1-(2-carboxyphenylamino)-1-deoxy-D-ribulose 5-phosphate + H(+) = (1S,2R)-1-C-(indol-3-yl)glycerol 3-phosphate + CO2 + H2O
- TrpA, Tryptophan synthase alpha chain (COG0159; EC 4.2.1.20): sS8_RS04995 (WP_119628686.1, 269 aa)
  (1S,2R)-1-C-(indol-3-yl)glycerol 3-phosphate + L-serine = D-glyceraldehyde 3-phosphate + L-tryptophan + H2O
- TrpB, Tryptophan synthase beta chain (COG0133; EC 4.2.1.20): sS8_RS05000 (WP_119628687.1, 406 aa)
  (1S,2R)-1-C-(indol-3-yl)glycerol 3-phosphate + L-serine = D-glyceraldehyde 3-phosphate + L-tryptophan + H2O
Not found in this genome: AroGA (COG2876), AroG2 (COG3200), AroD (COG0710), AroK2 (COG1685), AroH (COG4401), TrpB2 (COG1350)

Pathway or system: Aromatic amino acid biosynthesis.
